Protein homeostasis > protein quality control > cytosolic  Hsp70 chaperone system > Hsp70 chaperone activities > molecular chaperone *(Hsp70-1/2/3/4/5)
Solanum tuberosum, MapMan bin assignment (Mercator4 v7, UniTato)

Identifier: 19.1.5.1.1
Parent bin: Protein homeostasis > protein quality control > cytosolic  Hsp70 chaperone system > Hsp70 chaperone activities

Genes assigned to this bin (9):
- Soltu.DM.03G031860
- Soltu.DM.04G007430
- Soltu.DM.06G031410
- Soltu.DM.07G000910
- Soltu.DM.09G002330
- Soltu.DM.10G020640
- Soltu.DM.11G020400
- Soltu.DM.11G020440
- Soltu.DM.12G011130
